Organism: Climacteris rufus. Proteins placed by automatic annotation (unreviewed entries).

Member: gluconokinase (EC 2.7.1.12). Genes: Idnk (CLIRUF_R04108, A0A7K6R8H1)
  D-gluconate + ATP = 6-phospho-D-gluconate + ADP + H(+) [RHEA:19433]

Pathway: D-gluconate degradation (carbohydrate acid metabolism) in Climacteris rufus.
